Organism: Vagococcus coleopterorum. Proteins placed by automatic annotation (unreviewed entries).

Sub-pathway: (S)-3-hydroxy-3-methylglutaryl-CoA from (R)-mevalonate
Step 1 of 1: hydroxymethylglutaryl-CoA reductase (EC 1.1.1.88). Genes: G7081_00915 (A0A6G8ALB2)
  (R)-mevalonate + 2 NAD(+) + CoA = (3S)-3-hydroxy-3-methylglutaryl-CoA + 2 NADH + 2 H(+) [RHEA:14833]

Pathway: (R)-mevalonate degradation (metabolic intermediate metabolism) in Vagococcus coleopterorum.
